A KEGG organism pathway
Organism: Paraburkholderia phenoliruptrix (Prokaryotes > Bacteria > Betaproteobacteria > Paraburkholderia)
Genes are placed on KEGG's reference pathway by orthology. The organism may not use every step.

Reactions
- 3-Oxo-OPC8-CoA => OPC6-CoA. OPC6-CoA + Acetyl-CoA <=> CoA + 3-Oxo-OPC8-CoA (R07891, EC 2.3.1.16). Catalysed by acetyl-CoA acyltransferase: BUPH_04268.
- 3-Oxo-OPC6-CoA => OPC4-CoA. OPC4-CoA + Acetyl-CoA <=> CoA + 3-Oxo-OPC6-CoA (R07895, EC 2.3.1.16). Catalysed by acetyl-CoA acyltransferase: BUPH_04268.
- 3-Oxo-OPC4-CoA => (+)-7-Isojasmonic acid CoA. (+)-7-Isojasmonic acid CoA + Acetyl-CoA <=> CoA + 3-Oxo-OPC4-CoA (R07899, EC 2.3.1.16). Catalysed by acetyl-CoA acyltransferase: BUPH_04268.
- Phosphatidylcholine => (9Z,12Z,15Z)-Octadecatrienoic acid. Phosphatidylcholine + H2O <=> 2-Acyl-sn-glycero-3-phosphocholine + (9Z,12Z,15Z)-Octadecatrienoic acid (R07860, EC 3.1.1.32). Catalysed by cGAMP-activated phospholipase: BUPH_08356.

Compounds on the reference map, across all species
Phosphatidylcholine; (9S,13S,15Z)-12-Oxophyto-10,15-dienoate; (9Z,15Z)-(13S)-12,13-Epoxyoctadeca-9,11,15-trienoic acid; (9S,13S,15Z)-12-Oxo-10,11-dihydrophyto-15-enoate; 13(S)-HPOT; (9Z,12Z,15Z)-Octadecatrienoic acid; (-)-Jasmonic acid; 3-Hexenol; Methyl jasmonate; Stearidonic acid; Traumatic acid; Traumatin; 3-Hexenal; 12-Oxo-9(Z)-dodecenoic acid; 13(S)-HOT; (+)-7-Isojasmonic acid; (+)-7-Isomethyljasmonate; Etherolenic acid; Colnelenic acid; 9(S)-HPOT; 9-Oxononanoic acid; 3,6-Nonadienal; 9,10-EOT; 10-OPDA; 9(S)-HOT; OPC8-CoA; trans-2-Enoyl-OPC8-CoA; 3-Oxo-OPC8-CoA; OPC6-CoA; trans-2-Enoyl-OPC6-CoA; 3-Oxo-OPC6-CoA; OPC4-CoA; trans-2-Enoyl-OPC4-CoA; 3-Oxo-OPC4-CoA; (+)-7-Isojasmonic acid CoA; 2(R)-HPOT; 2(R)-HOT; Heptadecatrienal; Norlinolenic acid; Volicitin; 17-Hydroxylinolenic acid; (3Z)-Hex-3-en-1-yl acetate; 9-Hydroxy-12-oxo-10(E),15(Z)-octadecadienoic acid; 9-Hydroxy-12-oxo-15(Z)-octadecenoic acid

This pathway is alpha-Linolenic acid metabolism - Paraburkholderia phenoliruptrix.
KEGG pathway bpx00592
Class: Metabolism > Lipid metabolism
